A KEGG organism pathway
Organism: Pan troglodytes (chimpanzee) (Eukaryotes > Animals > Mammals > Primates)
Projected from a reference pathway through KEGG orthologs, so not all of it need apply to this organism.

Interactions and regulation (reference wiring, genes placed by orthology):
AMFR activates the complex of UBA52 group (UBA52, RPS27A, UBB, UBC, 104007830 [RP-L40e], 129135376 [RP-L40e], 129144257 [RP-S27Ae], 743830 [RP-S27Ae], 745872 [RP-S27Ae]) + MFN1 group (MFN1, MFN2, RHOT1, RHOT2, FKBP8, TOMM70) by ubiquitination.
SMURF2/SMURF1 activates the complex of UBA52 group + MFN1 group by ubiquitination.
TRAF2 activates the complex of UBA52 group + MFN1 group by ubiquitination.
MARCHF5 activates the complex of UBA52 group + MFN1 group by ubiquitination.
AMBRA1 activates PINK1 and HUWE1.
PINK1 activates BCL2L1 by phosphorylation.
BCL2L1 inhibits PGAM5.
PGAM5 inhibits FUNDC1 by dephosphorylation.
FUNDC1 binds GABARAPL2 group (GABARAPL2, GABARAPL1, GABARAP, MAP1LC3C, MAP1LC3B2, MAP1LC3A, MAP1LC3B, 467760 [GABARAP], 100611313 [MAP1LC], 100614312 [MAP1LC]).
HUWE1 activates the complex of UBA52 group + MFN1 group by ubiquitination.
The complex of PINK1 + TOMM40/TOMM40L/107973636 [TOM40] + TOMM70 + TOMM20/TOMM20L + TOMM7/129144088 [TOM7] activates SIAH1/473557 [SIAH1], ARIH1 and BECN1/BECN2.
The complex of PINK1 + TOMM40/TOMM40L/107973636 [TOM40] + TOMM70 + TOMM20/TOMM20L + TOMM7/129144088 [TOM7] activates PRKN by phosphorylation.
ARIH1 activates the complex of UBA52 group + MFN1 group by ubiquitination.
SIAH1/473557 [SIAH1] activates the complex of UBA52 group + MFN1 group by ubiquitination.
PRKN activates the complex of UBA52 group + MFN1 group by ubiquitination.
PRKN inhibits MFN2.
MFN2 binds OPA1.
MUL1 activates the complex of UBA52 group + MFN1 group by ubiquitination.
TBK1 activates SQSTM1, CALCOCO2 and OPTN by phosphorylation.
CALCOCO2 binds GABARAPL2 group.
SQSTM1 binds GABARAPL2 group.
OPTN binds GABARAPL2 group.
USP8/104006803 [USP8] activates PRKN.
USP15 inhibits MFN1 group.
MFN1 group binds TAX1BP1, SQSTM1, CALCOCO2, OPTN and NBR1.
TAX1BP1 binds GABARAPL2 group.
NBR1 binds GABARAPL2 group.
USP30 inhibits MFN1 group.
CSNK2A2/CSNK2A1/CSNK2B inhibits FUNDC1 by phosphorylation.
SRC inhibits FUNDC1 by phosphorylation.
ULK1 activates FUNDC1, BNIP3 and BNIP3L by phosphorylation.
BNIP3L binds GABARAPL2 group.
BNIP3 binds GABARAPL2 group.
EIF2AK3 phosphorylates EIF2S1.
EIF2S1 activates ATF4.
ATF4 induces expression of PRKN.
HRAS group (HRAS, KRAS, NRAS, MRAS, RRAS, RRAS2) indirectly activates HIF1A.
HIF1A induces expression of BNIP3 and BNIP3L.
MAPK8/MAPK10/MAPK9 activates JUN by phosphorylation.
E2F1 induces expression of BNIP3.
RELA represses expression of BNIP3.
BCL2L13 binds GABARAPL2 group.
FKBP8 binds GABARAPL2 group.
MUL1 binds GABARAPL2 group.
SAMM50 binds GABARAPL2 group.
PHB2 binds GABARAPL2 group.
NLRX1 binds GABARAPL2 group.
MTX1 group (MTX1, MTX2, MTX3, 112205388 [MTX]) binds GABARAPL2 group.
FOXO3 activates CITED2.
CITED2 represses expression of BNIP3L.
SP1 induces expression of BNIP3L.
TP53 induces expression of BNIP3L.
RABGEF1 activates RAB5A/RAB5B/RAB5C.
The complex of MON1A/MON1B + CCZ1B/134806910 [CCZ1] activates RAB7A/RAB7B.
PRKN indirectly activates MITF, TFEB and TFE3.
FIS1 activates TBC1D15/TBC1D17.
TBC1D15/TBC1D17 activates RAB7A/RAB7B.

Genes:
HRAS (466302): GTPase HRas isoform X1 [K02833]
104007830: ubiquitin-like [K02927]
129135376: LOW QUALITY PROTEIN: ubiquitin-like [K02927]
UBA52 (735674): ubiquitin-60S ribosomal protein L40 isoform X2 [K02927]
RPS27A (101059860): ubiquitin-40S ribosomal protein S27a [K02977]
129144257: ubiquitin-ribosomal protein eS31 fusion protein [K02977]
743830: 40S ribosomal protein S27a [K02977]
745872: ubiquitin-ribosomal protein eS31 fusion protein-like [K02977]
CSNK2A2 (454131): casein kinase II subunit alpha' isoform X1 [K03097; EC 2.7.11.1]
CSNK2A1 (458448): casein kinase II subunit alpha isoform X1 [K03097; EC 2.7.11.1]
CSNK2B (744778): casein kinase II subunit beta isoform X2 [K03115]
TRAF2 (464876): TNF receptor-associated factor 2 isoform X1 [K03173; EC 2.3.2.27]
EIF2S1 (452980): eukaryotic translation initiation factor 2 subunit 1 [K03237]
ATF4 (744513): cyclic AMP-dependent transcription factor ATF-4 [K04374]
MAPK8 (450445): mitogen-activated protein kinase 8 isoform X1 [K04440; EC 2.7.11.24]
MAPK10 (461358): mitogen-activated protein kinase 10 isoform X3 [K04440; EC 2.7.11.24]
MAPK9 (462336): mitogen-activated protein kinase 9 isoform X1 [K04440; EC 2.7.11.24]
JUN (456893): transcription factor AP-1 [K04448]
TP53 (455214): cellular tumor antigen p53 isoform X2 [K04451]
SIAH1 (465153): E3 ubiquitin-protein ligase SIAH1 [K04506; EC 2.3.2.27]
473557: E3 ubiquitin-protein ligase SIAH1-like [K04506; EC 2.3.2.27]
PRKN (741350): E3 ubiquitin-protein ligase parkin isoform X1 [K04556; EC 2.3.2.31]
BCL2L1 (458156): bcl-2-like protein 1 isoform X1 [K04570]
SMURF2 (454761): E3 ubiquitin-protein ligase SMURF2 isoform X1 [K04678; EC 2.3.2.26]
SMURF1 (472670): E3 ubiquitin-protein ligase SMURF1 isoform X2 [K04678; EC 2.3.2.26]
SP1 (451939): transcription factor Sp1 isoform X1 [K04684]
RELA (466665): transcription factor p65 [K04735]
TBK1 (452047): serine/threonine-protein kinase TBK1 [K05410; EC 2.7.11.10]
PINK1 (749028): serine/threonine-protein kinase PINK1, mitochondrial [K05688; EC 2.7.11.1]
SRC (458229): proto-oncogene tyrosine-protein kinase Src isoform X1 [K05704; EC 2.7.10.2]
MFN2 (457958): mitofusin-2 isoform X1 [K06030; EC 3.6.5.-]
SAMM50 (470281): sorting and assembly machinery component 50 homolog [K07277]
KRAS (473387): GTPase KRas isoform X1 [K07827]
NRAS (742713): GTPase NRas [K07828]
RRAS (468955): ras-related protein R-Ras [K07829]
RRAS2 (451038): ras-related protein R-Ras2 isoform X2 [K07830]
MRAS (470938): ras-related protein M-Ras isoform X1 [K07831]
RHOT1 (454570): mitochondrial Rho GTPase 1 isoform X34 [K07870; EC 3.6.5.-]
RHOT2 (453800): mitochondrial Rho GTPase 2 isoform X2 [K07871; EC 3.6.5.-]
RAB5A (460217): ras-related protein Rab-5A [K07887]
RAB5B (746457): ras-related protein Rab-5B [K07888]
RAB5C (454678): ras-related protein Rab-5C [K07889]
RAB7A (470919): RAB7A, member RAS oncogene family [K07897; EC 3.6.5.2]
RAB7B (473242): RAB7B, member RAS oncogene family [K07898]
HIF1A (746195): hypoxia-inducible factor 1-alpha isoform X6 [K08268]
BECN1 (454700): beclin-1 isoform X1 [K08334]
BECN2 (473443): beclin-2 [K08334]
GABARAPL2 (454251): gamma-aminobutyric acid receptor-associated protein-like 2 [K08341]
467760: gamma-aminobutyric acid receptor-associated protein-like 3 [K08341]
GABARAPL1 (737951): gamma-aminobutyric acid receptor-associated protein-like 1 isoform X2 [K08341]
GABARAP (748888): gamma-aminobutyric acid receptor-associated protein [K08341]
UBC (467151): polyubiquitin-C [K08770]
UBB (468372): polyubiquitin-B [K08770]
EIF2AK3 (459388): eukaryotic translation initiation factor 2-alpha kinase 3 [K08860; EC 2.7.11.1]
TFE3 (473871): transcription factor E3 isoform X1 [K09105]
FOXO3 (462921): forkhead box protein O3 [K09408]
MITF (460500): microphthalmia-associated transcription factor isoform X6 [K09455]
FKBP8 (455862): peptidyl-prolyl cis-trans isomerase FKBP8 isoform X1 [K09574; EC 5.2.1.8]
100611313: microtubule-associated protein 1 light chain [K10435]
100614312: microtubule-associated proteins 1A/1B light chain 3B [K10435]
MAP1LC3C (457857): microtubule-associated proteins 1A/1B light chain 3C [K10435]
MAP1LC3B2 (740518): microtubule-associated proteins 1A/1B light chain 3 beta 2 [K10435]
MAP1LC3A (744937): microtubule-associated proteins 1A/1B light chain 3A [K10435]
MAP1LC3B (746157): microtubule-associated proteins 1A/1B light chain 3B [K10435]
HUWE1 (465650): E3 ubiquitin-protein ligase HUWE1 isoform X1 [K10592; EC 2.3.2.26]
AMFR (735643): E3 ubiquitin-protein ligase AMFR [K10636; EC 2.3.2.36]
MARCHF5 (450607): E3 ubiquitin-protein ligase MARCHF5 [K10660; EC 2.3.2.27]
TOMM40 (100615130): mitochondrial import receptor subunit TOM40 homolog [K11518]
107973636: mitochondrial import receptor subunit TOM40 homolog [K11518]
TOMM40L (469846): mitochondrial import receptor subunit TOM40B isoform X1 [K11518]
104006803: ubiquitin carboxyl-terminal hydrolase 8 [K11839; EC 3.4.19.12]
USP8 (453931): ubiquitin carboxyl-terminal hydrolase 8 isoform X1 [K11839; EC 3.4.19.12]
USP30 (452215): ubiquitin carboxyl-terminal hydrolase 30 isoform X1 [K11851; EC 3.4.19.12]
ARIH1 (453561): E3 ubiquitin-protein ligase ARIH1 [K11968; EC 2.3.2.31]
NLRX1 (451605): NLR family member X1 isoform X1 [K12653]
VCP (747490): transitional endoplasmic reticulum ATPase [K13525]
SQSTM1 (462333): sequestosome-1 isoform X2 [K14381]
BNIP3 (450831): BCL2/adenovirus E1B 19 kDa protein-interacting protein 3 [K15464]
BNIP3L (464069): BCL2/adenovirus E1B 19 kDa protein-interacting protein 3-like isoform X1 [K15465]
BCL2L13 (745443): Bcl-2-like protein 13 [K15485]
TFEB (107975137): transcription factor EB [K15590]
PGAM5 (452388): serine/threonine-protein phosphatase PGAM5, mitochondrial isoform X1 [K15637; EC 3.1.3.16]
MUL1 (456590): mitochondrial ubiquitin ligase activator of NFKB 1 [K15688; EC 2.3.2.27]
OPA1 (471042): dynamin-like 120 kDa protein, mitochondrial isoform X4 [K17079; EC 3.6.5.5]
PHB2 (451805): prohibitin-2 [K17081]
E2F1 (107969994): transcription factor E2F1 [K17454]
TOMM70 (470872): mitochondrial import receptor subunit TOM70 [K17768]
TOMM20 (457833): mitochondrial import receptor subunit TOM20 homolog [K17770]
TOMM20L (467470): TOMM20-like protein 1 isoform X1 [K17770]
129144088: LOW QUALITY PROTEIN: mitochondrial import receptor subunit TOM7 homolog [K17771]
TOMM7 (746464): mitochondrial import receptor subunit TOM7 homolog [K17771]
MTX1 (100610982): metaxin [K17776]
112205388: metaxin [K17776]
MTX2 (459767): metaxin [K17776]
MTX3 (736479): metaxin [K17776]
ATG9B (472628): autophagy-related protein 9 [K17907]
ATG9A (742932): autophagy-related protein 9 [K17907]
FIS1 (740858): mitochondrial fission 1 protein [K17969]
AMBRA1 (451154): activating molecule in BECN1-regulated autophagy protein 1 isoform X1 [K17985]
FUNDC1 (740893): FUN14 domain-containing protein 1 [K17986]
NBR1 (455047): next to BRCA1 gene 1 protein [K17987]
TBC1D17 (456220): TBC1 domain family member 17 [K19945]
OPTN (736417): optineurin isoform X2 [K19946]
RABGEF1 (463453): Rab5 GDP/GTP exchange factor [K20131]
TBC1D15 (452079): TBC1 domain family member 15 [K20168]
MON1A (460384): vacuolar fusion protein MON1 [K20195]
MON1B (468124): vacuolar fusion protein MON1 [K20195]
USP15 (452035): ubiquitin carboxyl-terminal hydrolase 15 isoform X2 [K21343; EC 3.4.19.12]
TAX1BP1 (463315): Tax1-binding protein 1 [K21347]
CALCOCO2 (455194): calcium-binding and coiled-coil domain-containing protein 2 [K21348]
MFN1 (460861): mitofusin-1 [K21356; EC 3.6.5.-]
ULK1 (744289): serine/threonine-protein kinase ULK1 isoform X6 [K21357; EC 2.7.11.1]
CITED2 (463032): Cbp/p300-interacting transactivator 2 [K21361]
134806910: vacuolar fusion protein CCZ1, animal type [K27045]
CCZ1B (463258): vacuolar fusion protein CCZ1, animal type [K27045]

The pathway described above: Mitophagy - animal - Pan troglodytes (chimpanzee)
KEGG pathway ptr04137
Class: Cellular Processes > Transport and catabolism

Mitochondria act as the energy powerhouse of the cell, and are essential for eukaryotic cells to grow and function normally. However, deleterious byproducts of oxidative phosphorylation process called reactive oxidative species (ROS) lead to mitochondrial dysfunction. If the damage is too excessive to be repaired, such mitochondria are selectively recognized and targeted for degradation by a specific mode of autophagy, termed mitophagy. The loss of the mitochondrial membrane potential can induce mitophagy, involving the kinase PINK1 and the E3 ligase Parkin. PINK1 serves as the sensor for the mitochondrial depolarization and recruits Parkin, followed by ubiquitin-dependent recruitment of mitophagy receptors. There are also several PINK1/Parkin-independent mitophagy pathways, in which a group of LIR-containing receptors are required in response to different stimuli. Mitophagy contributes to the maintenance of a healthy mitochondrial network and the prevention of programmed cell death.
